Pathway: Base excision repair - Carnobacterium maltaromaticum
KEGG pathway cml03410
Organism: Carnobacterium maltaromaticum (Prokaryotes > Bacteria > Bacilli > Carnobacterium)
Genes are placed on KEGG's reference pathway by orthology. The organism may not use every step.
Class: Genetic Information Processing > Replication and repair

Genes:
- nth (BN424_1565): endonuclease III [K10773; EC 3.2.2.-, 4.2.99.18]
- ung (BN424_558): uracil-DNA glycosylase [K03648; EC 3.2.2.27]
- mutY (BN424_2555): A/G-specific adenine glycosylase [K03575; EC 3.2.2.31]
- mag (BN424_1807): DNA-3-methyladenine glycosylase family protein [K03652; EC 3.2.2.21]
- mutM (BN424_1143): formamidopyrimidine-DNA glycosylase [K10563; EC 3.2.2.23, 4.2.99.18]
- alkA (BN424_338): DNA-3-methyladenine glycosylase [K01247; EC 3.2.2.21]
- tag2 (BN424_173): methyladenine glycosylase family protein [K01246; EC 3.2.2.20]
- tag (BN424_2217): methyladenine glycosylase family protein [K01246; EC 3.2.2.20]
- ung2 (BN424_1581): uracil-DNA glycosylase [K21929; EC 3.2.2.27]
- xth (BN424_3206): exodeoxyribonuclease III [K01142; EC 3.1.11.2]
- nfo (BN424_1791): putative endonuclease 4 [K01151; EC 3.1.21.2]
- polA (BN424_1142): DNA polymerase I family protein [K02335; EC 2.7.7.7]
- recJ (BN424_1957): single-stranded-DNA-specific exonuclease RecJ [K07462; EC 3.1.-.-]
- ligA (BN424_2672): DNA ligase, NAD-dependent [K01972; EC 6.5.1.2]
